DUMP biosynthesis in Candidatus Endolissoclinum faulkneri L2

Class: Pyrimidine metabolism. Proteins placed by automatic annotation (unreviewed entries).

Sub-pathway: dUMP from dCTP (dUTP route)
Step 2 of 2: dUTP diphosphatase (EC 3.6.1.23). Genes: dut (A1OE_961, K7YNM6)
  dUTP + H2O = dUMP + diphosphate + H(+) [RHEA:10248]
